Cytoskeleton organisation
Allium sativum, MapMan bin assignment (PLAZA 5.0)

Identifier: 20
Child terms with annotated genes: Cytoskeleton organisation > microtubular network (151); Cytoskeleton organisation > microfilament network (143); Cytoskeleton organisation > actin and tubulin folding (48); Cytoskeleton organisation > nuclear dynamics (27); Cytoskeleton organisation > plastid movement (12); Cytoskeleton organisation > cytoskeleton-plasma membrane-cell wall interface (8); Cytoskeleton organisation > endoplasmic reticulum-cytoskeleton-plasma membrane interface (13)

Cytoskeleton organisation > microtubular network (151):
Asa5G01105 Asa1G02210 Asa5G00570 Asa6G03286 Asa2G03446 Asa2G03264 Asa7G04428 Asa8G04566 Asa6G01391 Asa2G00572 Asa5G04155 Asa2G03386 Asa7G00857 Asa7G00779 Asa2G03383 Asa7G06571 Asa1G02782 Asa7G06434 Asa7G05101 Asa2G05942 Asa1G04604 Asa1G01676 Asa3G04606 Asa2G02765 Asa4G01916
Asa6G03551 Asa0G04402 Asa8G04202 Asa5G02737 Asa4G03643 Asa2G06262 Asa3G04215 Asa4G00525 Asa2G01119 Asa8G02849 Asa8G03314 Asa8G01326 Asa3G01077 Asa6G02499 Asa4G03636 Asa8G05969 Asa8G03622 Asa4G02822 Asa5G04822 Asa2G03145 Asa5G00701 Asa2G06412 Asa1G01248 Asa0G05801 Asa8G00968
Asa0G03499 Asa0G01138 Asa5G02873 Asa4G00733 Asa7G03473 Asa4G00328 Asa8G02738 Asa4G00612 Asa2G01824 Asa7G05567 Asa2G04750 Asa6G02371 Asa4G03644 Asa6G02905 Asa5G06124 Asa7G00537 Asa2G03287 Asa4G00923 Asa4G04931 Asa4G00767 Asa4G00241 Asa7G02218 Asa6G06358 Asa4G00609 Asa4G04932
Asa2G00795 Asa1G02818 Asa2G01467 Asa2G02780 Asa4G01399 Asa7G06948 Asa2G05808 Asa2G04717 Asa5G05981 Asa6G04932 Asa2G01808 Asa5G03557 Asa3G02386 Asa3G02142 Asa8G01410 Asa5G00571 Asa3G00463 Asa2G00848 Asa3G00970 Asa2G03286 Asa3G02227 Asa0G05184 Asa4G02646 Asa2G03757 Asa4G03267
Asa6G01274 Asa4G02083 Asa7G03018 Asa4G01608 Asa5G01956 Asa7G02899 Asa5G03486 Asa3G00462 Asa2G01279 Asa1G01323 Asa4G03637 Asa6G06244 Asa7G06457 Asa7G07132 Asa7G06333 Asa8G05020 Asa6G05810 Asa7G01735 Asa5G00592 Asa6G01378 Asa5G01706 Asa6G00174 Asa2G05708 Asa4G04767 Asa2G07000
Asa6G01271 Asa5G03610 Asa3G04435 Asa3G00202 Asa7G02601 Asa6G00197 Asa1G00089 Asa4G00726 Asa3G03567 Asa2G01468 Asa3G02294 Asa5G01485 Asa5G00138 Asa4G03525 Asa5G03594 Asa6G02958 Asa6G06670 Asa6G02820 Asa8G00779 Asa1G04675 Asa0G02735 Asa1G04674 Asa2G06075 Asa0G00277 Asa6G00165
Asa4G00610

Cytoskeleton organisation > microfilament network (143):
- Asa0G04994
- Asa3G03423
- Asa3G01135
- Asa5G02595
- Asa3G03559
- Asa3G00671
- Asa0G03295
- Asa6G01966
- Asa6G02041
- Asa0G04452
- Asa6G04927
- Asa7G01648
- Asa2G06421
- Asa4G03539
- Asa8G03927
- Asa0G02663
- Asa7G02473
- Asa1G02421
- Asa2G04301
- Asa7G02121
- Asa1G04406
- Asa8G04976
- Asa0G02398
- Asa1G03967
- Asa8G05459
- Asa6G00878
- Asa5G00374
- Asa8G01142
- Asa7G06690
- Asa6G00163
- Asa7G07045
- Asa6G01370
- Asa2G04464
- Asa1G01893
- Asa7G07288
- Asa8G03644
- Asa0G05124
- Asa1G03356
- Asa6G05913
- Asa4G05363
- Asa6G00437
- Asa6G01034
- Asa7G03780
- Asa5G02393
- Asa7G02643
- Asa5G02701
- Asa2G03849
- Asa1G04402
- Asa4G00678
- Asa7G06436
- Asa3G03557
- Asa6G06192
- Asa7G06646
- Asa6G01759
- Asa1G01223
- Asa2G01300
- Asa6G05213
- Asa6G04232
- Asa7G05921
- Asa5G03468
- Asa2G07225
- Asa8G01005
- Asa2G00100
- Asa8G02342
- Asa7G02958
- Asa2G03739
- Asa3G04768
- Asa5G04082
- Asa5G03509
- Asa8G04858
- Asa5G01911
- Asa1G04314
- Asa6G00256
- Asa6G06263
- Asa6G05677
- Asa2G01804
- Asa2G00224
- Asa7G04546
- Asa7G04611
- Asa5G04156
- Asa2G01435
- Asa8G04358
- Asa5G04894
- Asa6G04072
- Asa4G06079
- Asa0G00319
- Asa6G00304
- Asa2G03962
- Asa3G02206
- Asa5G04898
- Asa5G01582
- Asa2G01592
- Asa6G00162
- Asa4G05754
- Asa8G02657
- Asa6G07082
- Asa5G02816
- Asa0G01992
- Asa2G03478
- Asa4G00167
- Asa5G05620
- Asa6G01639
- Asa3G02213
- Asa7G05750
- Asa6G04666
- Asa4G03897
- Asa8G06215
- Asa5G01486
- Asa6G02543
- Asa6G03745
- Asa7G06851
- Asa2G07179
- Asa8G00732
- Asa4G04950
- Asa3G00927
- Asa4G03912
- Asa7G05873
- Asa2G05705
- Asa0G05123
- Asa7G06644
- Asa2G03042
- Asa2G00653
- Asa6G05353
- Asa5G02596
- Asa1G00804
- Asa2G06603
- Asa7G05191
- Asa1G01978
- Asa3G01339
- Asa7G01932
- Asa7G06135
- Asa5G04183
- Asa5G03603
- Asa5G00383
- Asa7G04549
- Asa8G00959
- Asa1G02325
- Asa7G02122
- Asa7G02152
- Asa6G03656
- Asa8G02755
- Asa8G00948
- Asa6G02040

Cytoskeleton organisation > actin and tubulin folding (48):
- Asa0G00314
- Asa0G01305
- Asa0G03940
- Asa0G05352
- Asa0G05354
- Asa0G05355
- Asa1G00110
- Asa1G00730
- Asa1G01111
- Asa1G01536
- Asa1G01934
- Asa1G02330
- Asa1G02332
- Asa1G02734
- Asa2G00014
- Asa2G00505
- Asa2G03364
- Asa2G04067
- Asa2G04473
- Asa2G07147
- Asa3G00345
- Asa3G00717
- Asa3G02955
- Asa4G01456
- Asa4G03192
- Asa4G05234
- Asa4G05235
- Asa5G01502
- Asa5G02715
- Asa5G05629
- Asa5G05636
- Asa5G05816
- Asa6G00266
- Asa6G02405
- Asa6G02603
- Asa6G02607
- Asa6G03379
- Asa7G00354
- Asa7G01265
- Asa7G04033
- Asa7G05472
- Asa7G05497
- Asa7G06129
- Asa7G06727
- Asa7G07367
- Asa7G07396
- Asa8G00792
- Asa8G04170

Cytoskeleton organisation > nuclear dynamics (27):
Asa0G00390, Asa0G01191, Asa1G00020, Asa1G00045, Asa1G00914, Asa1G01036, Asa1G03432, Asa1G03539, Asa1G03540, Asa2G00157, Asa2G03396, Asa2G07260, Asa3G01126, Asa3G03304, Asa3G03879, Asa4G02605, Asa4G04266, Asa4G04791, Asa7G00722, Asa7G02137, Asa7G04723, Asa7G05358, Asa7G06005, Asa7G07574, Asa8G02745,
Asa8G03892, Asa8G05667

Cytoskeleton organisation > plastid movement (12):
Asa0G04510, Asa2G07178, Asa3G01710, Asa3G03246, Asa4G00609, Asa4G00610, Asa4G00612, Asa5G01792, Asa5G01793, Asa6G02749, Asa6G04270, Asa7G01217

Cytoskeleton organisation > cytoskeleton-plasma membrane-cell wall interface (8):
- Asa0G05186
- Asa1G02086
- Asa1G04635
- Asa1G04636
- Asa4G02312
- Asa5G02364
- Asa5G02365
- Asa6G07195

Cytoskeleton organisation > endoplasmic reticulum-cytoskeleton-plasma membrane interface (13):
Asa2G02428 Asa2G04944 Asa2G05425 Asa3G00640 Asa3G00646 Asa4G02850 Asa4G05052 Asa5G04425 Asa6G02040 Asa6G02041 Asa6G04294 Asa6G06977 Asa7G06104
